XMP biosynthesis via de novo pathway in Hymenolepis diminuta

Class: Purine metabolism. Proteins placed by automatic annotation (unreviewed entries).

Sub-pathway: XMP from IMP
Step 1 of 1: IMP dehydrogenase (EC 1.1.1.205). Genes: WMSIL1_LOCUS12305 (A0A0R3S880)
  IMP + NAD(+) + H2O = XMP + NADH + H(+) [RHEA:11708]
